Reactions with no subsystem in Methyloversatilis universalis EHg5
Subsystem of AGORA2 Methyloversatilis universalis EHg5, a genome-scale metabolic model of Methyloversatilis universalis EHg5, version 2.01. It holds 3 reactions and 1 gene.

reaction | equation | compartment | EC | gene rule | PMID
CITMCOALc: (3S)-Citramalyl-CoA pyruvate-lyase | (3S)-citramalyl-CoA(5-) <=> Acetyl-CoA + Pyruvate | cytoplasm | - | METUNV2_RS0107115 | -
EMMCOAGL: L-erythro-3-methylmalyl-CoA glyoxylate-lyase (propanoyl-CoA-forming) | glyoxylate + H+ + Propanoyl-CoA <=> L-erythro-3-Methylmalyl-CoA | cytoplasm | - | METUNV2_RS0107115 | -
bio1 | 0.0079397 10-Formyltetrahydrofolate + 0.0079397 2-Demethylmenaquinone 8 + 0.0079397 5-Methyltetrahydrofolate + 0.0079397 acyl carrier protein + 0.0018061 Peptidoglycan polymer (n subunits) + 0.0079397 Adenosylcobalamin + 0.26756 L-alanine + 0.0079397 S-Adenosyl-L-methionine + 0.1934 L-arginine + 0.14833 L-asparagine + 0.14833 L-aspartate + 41.2914 ATP + 0.0079397 calcium(2+) + 0.0079397 Chloride + 0.0085871 cardiolipin (tetraoctadecanoyl, n-C18:0) + 0.0085871 cardiolipin (14-methyl-hexadecanoyl, anteiso-C17) + 0.0085871 cardiolipin (15-methyl-hexadecanoyl, iso-C17) + 0.0079397 CoA + 0.0079397 Co2+ + 0.025039 core oligosaccharide lipid A + 0.026124 CTP + 0.0079397 Cu2+ + 0.056954 L-cysteine + 0.0090011 dATP + 0.017868 dCTP + 0.017868 dGTP + DNA replication + 0.02504 dTDP-L-rhamnose + 0.0090011 dTTP + 0.0079397 FAD + 0.0079397 Fe2+ + 0.0079397 Fe3+ + 0.261 L-glutamine + 0.261 L-glutamate + 0.40933 Glycine + 0.0079397 Reduced glutathione + 0.042403 GTP + 41.257 H+ + 0.081948 L-histidine + 0.27043 L-isoleucine + 0.0079397 potassium + 0.02504 KDO(2)-lipid IV(A) with laurate + 0.34746 L-leucine + 0.3237 L-lysine + 0.1135 L-methionine + 0.0079397 magnesium + 0.0079397 Mn2+ + 0.0079397 Menaquinone 8 + 0.0079397 NAD+ + 0.0079397 NADP+ + 0.0085871 phosphatidylethanolamine (dioctadecanoyl, n-C18:0) + 0.0085871 Phosphatidylethanolamine (14-methyl-hexadecanoyl, anteiso-C17) + 0.0085871 Phosphatidylethanolamine (15-methyl-hexadecanoyl, iso-C17) + 0.0085871 Phosphatidylglycerol (dioctadecanoyl, n-C18:0) + 0.0085871 Phosphatidylglycerol (14-methyl-hexadecanoyl, anteiso-C17) + 0.0085871 Phosphatidylglycerol (15-methyl-hexadecanoyl, iso-C17) + 0.17619 L-phenylalanine + 0.0079397 Protoheme + 0.16103 L-proline + Protein biosynthesis + 0.0079397 Putrescine + 0.0079397 Pyridoxal 5-phosphate + 0.0079397 Ubiquinone-8 + 0.0079397 Riboflavin + RNA transcription + 0.21675 L-serine + 0.0079397 Siroheme + 0.0079397 sulfate + 0.0079397 Spermidine + 0.0079397 5,6,7,8-Tetrahydrofolate + 0.0079397 Thiamine diphosphate + 0.18684 L-threonine + 0.054496 L-tryptophan + 0.11104 L-tyrosine + 0.0018061 Undecaprenyl diphosphate + 0.028225 UTP + 0.30772 L-valine + 0.0079397 Zinc => 0.0072242 Peptidoglycan polymer (n-1 subunits) + 41.257 ADP + 0.0079397 apoprotein + Produced biomass + 0.0079397 Cobinamide + 0.0079397 5,6-Dimethylbenzimidazole + 45.354 H2O + 41.2491 phosphate + 0.18488 Diphosphate | cytoplasm | - | - | -